L-kynurenine degradation in Flavobacterium arcticum

Class: Amino-acid degradation. Proteins placed by automatic annotation (unreviewed entries).

Sub-pathway: L-alanine and anthranilate from L-kynurenine
Step 1 of 1: kynureninase (EC 3.7.1.3). Genes: kynU (DVK85_03190, A0A345H9M4)
  3-hydroxy-L-kynurenine + H2O = 3-hydroxyanthranilate + L-alanine + H(+) [RHEA:25143]
  L-kynurenine + H2O = anthranilate + L-alanine + H(+) [RHEA:16813]
